Organism: Streptosporangium sandarakinum. Proteins placed by automatic annotation (unreviewed entries).

Member: 6-carboxytetrahydropterin synthase (EC 4.1.2.50). Genes: HDA43_006863 (A0A852VE18)
  7,8-dihydroneopterin 3'-triphosphate + H2O = 6-carboxy-5,6,7,8-tetrahydropterin + triphosphate + acetaldehyde + 2 H(+) [RHEA:27966]

Pathway: 7-cyano-7-deazaguanine biosynthesis (purine metabolism) in Streptosporangium sandarakinum.
